Pathway: Nicotinate and nicotinamide metabolism - Leptotrichia alba
KEGG pathway lala00760
Organism: Leptotrichia alba (Prokaryotes > Bacteria > Fusobacteriota > Leptotrichia)
Derived from the reference map by orthology, which does not show that the pathway is active here.
Only part of this genome's gene assignments is listed here.
Class: Metabolism > Metabolism of cofactors and vitamins

[NAD biosynthesis, aspartate => quinolinate => NAD (module M00115, partly present)]
1. L-Aspartate => Iminoaspartate. Reaction R00481 or R07410 or R07407.
2. Iminoaspartate => Quinolinate. Quinolinate + 2 H2O + Orthophosphate <=> Iminoaspartate + Glycerone phosphate (R04292, EC 2.5.1.72). Catalysed by quinolinate synthase: nadA (AB8B28_01780).
3. Quinolinate => Nicotinate D-ribonucleotide. Nicotinate D-ribonucleotide + Diphosphate + CO2 <=> Quinolinate + 5-Phospho-alpha-D-ribose 1-diphosphate (R03348, EC 2.4.2.19). Catalysed by nicotinate-nucleotide pyrophosphorylase (carboxylating): nadC (AB8B28_01790).
4. Nicotinate D-ribonucleotide <=> Deamino-NAD+. ATP + Nicotinate D-ribonucleotide <=> Diphosphate + Deamino-NAD+ (R03005, EC 2.7.7.1). Catalysed by nicotinamide-nucleotide adenylyltransferase: AB8B28_03755; HTH-type transcriptional regulator, transcriptional repressor of NAD biosynthesis genes: nadR (AB8B28_11430).
5. Deamino-NAD+ => NAD+. ATP + Deamino-NAD+ + Ammonia <=> AMP + Diphosphate + NAD+ (R00189, EC 6.3.1.5). Catalysed by NAD+ synthase: nadE (AB8B28_03765).

[Further reactions]
Nicotinate D-ribonucleotide <=> Nicotinate. Nicotinate D-ribonucleotide + Diphosphate + ADP + Orthophosphate <=> Nicotinate + 5-Phospho-alpha-D-ribose 1-diphosphate + ATP + H2O + H+ (R01724, EC 6.3.4.21). Catalysed by nicotinate phosphoribosyltransferase: pncB (AB8B28_03760).
Nicotinate D-ribonucleotide => Nicotinate D-ribonucleoside. Nicotinate D-ribonucleotide + H2O <=> Nicotinate D-ribonucleoside + Orthophosphate (R03346, EC 3.1.3.5). Catalysed by 5'-nucleotidase / UDP-sugar diphosphatase: nadN (AB8B28_10105).
Nicotinate D-ribonucleoside <=> Nicotinate. Nicotinate D-ribonucleoside + Orthophosphate <=> Nicotinate + alpha-D-Ribose 1-phosphate + H+ (R02295, EC 2.4.2.1). Catalysed by purine-nucleoside phosphorylase: deoD (AB8B28_07895).
Nicotinamide D-ribonucleotide <=> NAD+. ATP + Nicotinamide D-ribonucleotide <=> Diphosphate + NAD+ (R00137, EC 2.7.7.1). Catalysed by nicotinamide-nucleotide adenylyltransferase: AB8B28_03755; HTH-type transcriptional regulator, transcriptional repressor of NAD biosynthesis genes: nadR.
Nicotinamide D-ribonucleotide <=> Nicotinamide. Nicotinamide D-ribonucleotide + Diphosphate <=> Nicotinamide + 5-Phospho-alpha-D-ribose 1-diphosphate (R01271, EC 2.4.2.12). Catalysed by nicotinamide phosphoribosyltransferase: AB8B28_07660.
Nicotinamide D-ribonucleotide => Nicotinamide-beta-riboside. Nicotinamide D-ribonucleotide + H2O <=> Nicotinamide-beta-riboside + Orthophosphate (R02323, EC 3.1.3.5). Catalysed by 5'-nucleotidase / UDP-sugar diphosphatase: nadN.
Nicotinamide-beta-riboside <=> Nicotinamide. Nicotinamide-beta-riboside + Orthophosphate <=> Nicotinamide + alpha-D-Ribose 1-phosphate (R02294, EC 2.4.2.1). Catalysed by purine-nucleoside phosphorylase: deoD.
Nicotinamide-beta-riboside => Nicotinamide D-ribonucleotide. ATP + Nicotinamide-beta-riboside <=> ADP + Nicotinamide D-ribonucleotide (R02324, EC 2.7.1.22). Catalysed by HTH-type transcriptional regulator, transcriptional repressor of NAD biosynthesis genes: nadR.
